RNA polymerase - Coprococcus eutactus
KEGG pathway cev03020
Organism: Coprococcus eutactus (Prokaryotes > Bacteria > Clostridia > Coprococcus)
Projected from a reference pathway through KEGG orthologs, so not all of it need apply to this organism.
Class: Genetic Information Processing > Transcription

## Genes
  LK421_08160: DNA-directed RNA polymerase subunit beta [K03043; EC 2.7.7.6]
  rpoC (LK421_08165): DNA-directed RNA polymerase subunit beta' [K03046; EC 2.7.7.6]
  LK421_10170: DNA-directed RNA polymerase subunit alpha [K03040; EC 2.7.7.6]
  rpoZ (LK421_01225): DNA-directed RNA polymerase subunit omega [K03060; EC 2.7.7.6]
